Glycerophospholipid metabolism in Staphylococcus hyicus ATCC 11249
Subsystem of EMBL GEMs Staphylococcus hyicus ATCC 11249, a genome-scale metabolic model of Staphylococcus hyicus ATCC 11249. It holds 65 reactions and 8 genes.
The model file names no subsystems; reactions are grouped by the subsystem or pathway that their identifiers have in BiGG, VMH, KEGG or MetaCyc, so a group may be only a fragment of its pathway.

- 2-Acyl-sn-glycero-3-phosphoethanolamine (n-C14:1) + ATP + Tetradecenoate (n-C14:1) => AMP + Phosphatidylethanolamine (ditetradec-7-enoyl, n-C14:1) + Diphosphate in the cytosol. 2-acyl-glycerophospho-ethanolamine acyltransferase (n-C14:1), no gene assigned.
- Dodecanoyl-ACP (n-C12:0ACP) + H+ + Phosphate => Acyl carrier protein + Dodecanoly-phosphate (n-C12:0) in the cytosol. Acyl-(acyl carrier protein):phosphate acyltransferase (C12:0), encoded by plsX.
- Dodecanoly-phosphate (n-C12:0) + Glycerol 3-phosphate => 1-dodecanoyl-sn-glycerol 3-phosphate + H+ + Phosphate in the cytosol. Acyl-phosphate:glycerol-3-phosphate acyltransferase (C12:0), encoded by plsY.
- 1-dodecanoyl-sn-glycerol 3-phosphate + Dodecanoyl-ACP (n-C12:0ACP) => Acyl carrier protein + 1,2-didodecanoyl-sn-glycerol 3-phosphate in the cytosol. 1-tetradecanoyl-sn-glycerol 3-phosphate O-acyltransferase (n-C12:0) (EC 2.3.1.51), no gene assigned.
- CTP + H+ + 1,2-didodecanoyl-sn-glycerol 3-phosphate => CDP-1,2-didodecanoylglycerol + Diphosphate in the cytosol. CDP-diacylglycerol synthetase (n-C12:0) (EC 2.7.7.41), encoded by SHYC_RS05920.
- CDP-1,2-didodecanoylglycerol + L-Serine => CMP + H+ + Phosphatidylserine (didodecanoyl, n-C12:0) in the cytosol. Phosphatidylserine syntase (n-C12:0) (EC 2.7.8.8), no gene assigned.
- H+ + Phosphatidylserine (didodecanoyl, n-C12:0) => CO2 + Phosphatidylethanolamine (didodecanoyl, n-C12:0) in the cytosol. Phosphatidylserine decarboxylase (n-C12:0) (EC 4.1.1.65), no gene assigned.
- H2O + 1,2-didodecanoyl-sn-glycerol 3-phosphate => 1,2-Diacyl-sn-glycerol (didodecanoyl, n-C12:0) + Phosphate in the cytosol. Phosphatidate phosphatase (n-C12:0), no gene assigned.
- 1,2-Diacyl-sn-glycerol (didodecanoyl, n-C12:0) + ATP => ADP + H+ + 1,2-didodecanoyl-sn-glycerol 3-phosphate in the cytosol. Diacylglycerol kinase (n-C12:0), encoded by SHYC_RS04235.
- H+ + Myristoyl-ACP (n-C14:0ACP) + Phosphate => Acyl carrier protein + Tetradecanoyl-phosphate (n-C14:0) in the cytosol. Acyl-(acyl carrier protein):phosphate acyltransferase (C14:0), encoded by plsX.
- Glycerol 3-phosphate + Tetradecanoyl-phosphate (n-C14:0) => 1-tetradecanoyl-sn-glycerol 3-phosphate + H+ + Phosphate in the cytosol. Acyl-phosphate:glycerol-3-phosphate acyltransferase (C14:0), encoded by plsY.
- 1-tetradecanoyl-sn-glycerol 3-phosphate + Myristoyl-ACP (n-C14:0ACP) => Acyl carrier protein + 1,2-ditetradecanoyl-sn-glycerol 3-phosphate in the cytosol. 1-tetradecanoyl-sn-glycerol 3-phosphate O-acyltransferase (n-C14:0) (EC 2.3.1.51), no gene assigned.
- CTP + H+ + 1,2-ditetradecanoyl-sn-glycerol 3-phosphate => CDP-1,2-ditetradecanoylglycerol + Diphosphate in the cytosol. CDP-diacylglycerol synthetase (n-C14:0) (EC 2.7.7.41), encoded by SHYC_RS05920.
- CDP-1,2-ditetradecanoylglycerol + L-Serine => CMP + H+ + Phosphatidylserine (ditetradecanoyl, n-C14:0) in the cytosol. Phosphatidylserine syntase (n-C14:0), no gene assigned.
- H+ + Phosphatidylserine (ditetradecanoyl, n-C14:0) => CO2 + Phosphatidylethanolamine (ditetradecanoyl, n-C14:0) in the cytosol. Phosphatidylserine decarboxylase (n-C14:0), no gene assigned.
- H2O + 1,2-ditetradecanoyl-sn-glycerol 3-phosphate => 1,2-Diacyl-sn-glycerol (ditetradecanoyl, n-C14:0) + Phosphate in the cytosol. Phosphatidate phosphatase (n-C14:0), no gene assigned.
- 1,2-Diacyl-sn-glycerol (ditetradecanoyl, n-C14:0) + ATP => ADP + H+ + 1,2-ditetradecanoyl-sn-glycerol 3-phosphate in the cytosol. Diacylglycerol kinase (n-C14:0), encoded by SHYC_RS04235.
- H+ + Palmitoyl-ACP (n-C16:0ACP) + Phosphate => Acyl carrier protein + Hexadecanoyl-phosphate (n-C16:0) in the cytosol. Acyl-(acyl carrier protein):phosphate acyltransferase (C16:0), encoded by plsX.
- Glycerol 3-phosphate + Hexadecanoyl-phosphate (n-C16:0) => 1-hexadecanoyl-sn-glycerol 3-phosphate + H+ + Phosphate in the cytosol. Acyl-phosphate:glycerol-3-phosphate acyltransferase (C16:0), encoded by plsY.
- 1-hexadecanoyl-sn-glycerol 3-phosphate + Palmitoyl-ACP (n-C16:0ACP) => Acyl carrier protein + 1,2-dihexadecanoyl-sn-glycerol 3-phosphate in the cytosol. 1-hexadecanoyl-sn-glycerol 3-phosphate O-acyltransferase (n-C16:0) (EC 2.3.1.51), no gene assigned.
- CTP + H+ + 1,2-dihexadecanoyl-sn-glycerol 3-phosphate => CDP-1,2-dihexadecanoylglycerol + Diphosphate in the cytosol. CDP-diacylglycerol synthetase (n-C16:0) (EC 2.7.7.41), encoded by SHYC_RS05920.
- CDP-1,2-dihexadecanoylglycerol + L-Serine => CMP + H+ + Phosphatidylserine (dihexadecanoyl, n-C16:0) in the cytosol. Phosphatidylserine syntase (n-C16:0) (EC 2.7.8.8), no gene assigned.
- H+ + Phosphatidylserine (dihexadecanoyl, n-C16:0) => CO2 + Phosphatidylethanolamine (dihexadecanoyl, n-C16:0) in the cytosol. Phosphatidylserine decarboxylase (n-C16:0) (EC 4.1.1.65), no gene assigned.
- H+ + Cis-hexadec-9-enoyl-[acyl-carrier protein] (n-C16:1) + Phosphate => Acyl carrier protein + Hexadecanoyl-phosphate (n-C16:1) in the cytosol. Acyl-(acyl carrier protein):phosphate acyltransferase (C16:1), encoded by plsX.
- H2O + Hexadecanoyl-phosphate (n-C16:1) => 2 H+ + Hexadecenoate (n-C16:1) + Phosphate in the cytosol. Acylphosphatase (C16:1), no gene assigned.
- H+ + Cis-octadec-11-enoyl-[acyl-carrier protein] (n-C18:1) + Phosphate => Acyl carrier protein + Octadecanoyl-phosphate (n-C18:1) in the cytosol. Acyl-(acyl carrier protein):phosphate acyltransferase (C18:1), encoded by plsX.
- Glycerol 3-phosphate + Octadecanoyl-phosphate (n-C18:1) => 1-octadec-11-enoyl-sn-glycerol 3-phosphate + H+ + Phosphate in the cytosol. Acyl-phosphate:glycerol-3-phosphate acyltransferase (C18:1), encoded by plsY.
- 1-octadec-11-enoyl-sn-glycerol 3-phosphate + Cis-octadec-11-enoyl-[acyl-carrier protein] (n-C18:1) => Acyl carrier protein + 1,2-dioctadec-11-enoyl-sn-glycerol 3-phosphate in the cytosol. 1-octadec-7-enoyl-sn-glycerol 3-phosphate O-acyltransferase (n-C18:1) (EC 2.3.1.51), no gene assigned.
- CTP + H+ + 1,2-dioctadec-11-enoyl-sn-glycerol 3-phosphate => CDP-1,2-dioctadec-11-enoylglycerol + Diphosphate in the cytosol. CDP-diacylglycerol synthetase (n-C18:1) (EC 2.7.7.41), encoded by SHYC_RS05920.
- CDP-1,2-dioctadec-11-enoylglycerol + L-Serine => CMP + H+ + Phosphatidylserine (dioctadec-11-enoyl, n-C18:1) in the cytosol. Phosphatidylserine syntase (n-C18:1) (EC 2.7.8.8), no gene assigned.
- H+ + Phosphatidylserine (dioctadec-11-enoyl, n-C18:1) => CO2 + Phosphatidylethanolamine (dioctadec-11-enoyl, n-C18:1) in the cytosol. Phosphatidylserine decarboxylase (n-C18:1) (EC 4.1.1.65), no gene assigned.
- Acetol + H+ + NADH => (R)-Propane-1,2-diol + NAD+ in the cytosol. Aldose reductase (acetol), no gene assigned.
- 1,2-Diacyl-sn-glycerol (dioctadec-11-enoyl, n-C18:1) + ATP => ADP + H+ + 1,2-dioctadec-11-enoyl-sn-glycerol 3-phosphate in the cytosol. Diacylglycerol kinase (n-C18:1), encoded by SHYC_RS04235.
- Glycerophosphoglycerol + H2O => Glycerol + Glycerol 3-phosphate + H+ in the cytosol. Glycerophosphodiester phosphodiesterase (Glycerophosphoglycerol) (EC 3.1.4.46), encoded by SHYC_RS05825 or SHYC_RS08480 or SHYC_RS09235.
- Dodecanoyl-ACP (n-C12:0ACP) + Glycerol 3-phosphate => 1-dodecanoyl-sn-glycerol 3-phosphate + Acyl carrier protein in the cytosol. Glycerol-3-phosphate acyltransferase (C12:0) (EC 2.3.1.15), encoded by plsX.
- Glycerol 3-phosphate + Myristoyl-ACP (n-C14:0ACP) => 1-tetradecanoyl-sn-glycerol 3-phosphate + Acyl carrier protein in the cytosol. Glycerol-3-phosphate acyltransferase (C14:0) (EC 2.3.1.15), encoded by plsX.
- Glycerol 3-phosphate + Palmitoyl-ACP (n-C16:0ACP) => 1-hexadecanoyl-sn-glycerol 3-phosphate + Acyl carrier protein in the cytosol. Glycerol-3-phosphate acyltransferase (C16:0) (EC 2.3.1.15), encoded by plsY or plsX.
- Glycerol 3-phosphate + Octadecanoyl-ACP (n-C18:0ACP) => 1-octadecanoyl-sn-glycerol 3-phosphate + Acyl carrier protein in the cytosol. Glycerol-3-phosphate acyltransferase (C18:0) (EC 2.3.1.15), encoded by plsY or plsX.
- 1-octadecanoyl-sn-glycerol 3-phosphate + Octadecanoyl-ACP (n-C18:0ACP) => Acyl carrier protein + 1,2-dioctadecanoyl-sn-glycerol 3-phosphate in the cytosol. 1-octadecanoyl-sn-glycerol 3-phosphate O-acyltransferase (n-C18:0) (EC 2.3.1.51), no gene assigned.
- CTP + H+ + 1,2-dioctadecanoyl-sn-glycerol 3-phosphate => CDP-1,2-dioctadecanoylglycerol + Diphosphate in the cytosol. CDP-diacylglycerol synthetase (n-C18:0) (EC 2.7.7.41), encoded by SHYC_RS05920.
- CDP-1,2-dioctadecanoylglycerol + L-Serine => CMP + H+ + Phosphatidylserine (dioctadecanoyl, n-C18:0) in the cytosol. Phosphatidylserine syntase (n-C18:0) (EC 2.7.8.8), no gene assigned.
- H+ + Phosphatidylserine (dioctadecanoyl, n-C18:0) => CO2 + Phosphatidylethanolamine (dioctadecanoyl, n-C18:0) in the cytosol. Phosphatidylserine decarboxylase (n-C18:0) (EC 4.1.1.65), no gene assigned.
- 2-dodecanoyl-sn-glycerol 3-phosphate + H2O => Dodecanoate (n-C12:0) + Glycerol 3-phosphate + 2 H+ in the cytosol. Lysophospholipase L2 (2-acylglycerophosphotidate, n-C12:0) (EC 3.1.1.5), no gene assigned.
- 2-tetradecanoyl-sn-glycerol 3-phosphate + H2O => Glycerol 3-phosphate + 2 H+ + Tetradecanoate (n-C14:0) in the cytosol. Lysophospholipase L2 (2-acylglycerophosphotidate, n-C14:0) (EC 3.1.1.5), no gene assigned.
- 2-hexadecanoyl-sn-glycerol 3-phosphate + H2O => Glycerol 3-phosphate + 2 H+ + Hexadecanoate (n-C16:0) in the cytosol. Lysophospholipase L2 (2-acylglycerophosphotidate, n-C16:0) (EC 3.1.1.5), no gene assigned.
- 2-Acyl-sn-glycero-3-phosphoethanolamine (n-C12:0) + H2O => Dodecanoate (n-C12:0) + Sn-Glycero-3-phosphoethanolamine + H+ in the cytosol. Lysophospholipase L2 (2-acylglycerophosphoethanolamine, n-C12:0), no gene assigned.
- Sn-Glycero-3-phosphoethanolamine + H2O => Ethanolamine + Glycerol 3-phosphate + H+ in the cytosol. Glycerophosphodiester phosphodiesterase (Glycerophosphoethanolamine) (EC 3.1.4.46), encoded by SHYC_RS05825 or SHYC_RS08480 or SHYC_RS09235.
- 2-Acyl-sn-glycero-3-phosphoethanolamine (n-C14:0) + H2O => Sn-Glycero-3-phosphoethanolamine + H+ + Tetradecanoate (n-C14:0) in the cytosol. Lysophospholipase L2 (2-acylglycerophosphoethanolamine, n-C14:0), no gene assigned.
- 2-Acyl-sn-glycero-3-phosphoethanolamine (n-C16:0) + H2O => Sn-Glycero-3-phosphoethanolamine + H+ + Hexadecanoate (n-C16:0) in the cytosol. Lysophospholipase L2 (2-acylglycerophosphoethanolamine, n-C16:0) (EC 3.1.1.5), encoded by SHYC_RS05620.
- 2-Acyl-sn-glycero-3-phosphoethanolamine (n-C18:0) + H2O => Sn-Glycero-3-phosphoethanolamine + H+ + Octadecanoate (n-C18:0) in the cytosol. Lysophospholipase L2 (2-acylglycerophosphoethanolamine, n-C18:0) (EC 3.1.1.5), encoded by SHYC_RS05620.
- 2-Acyl-sn-glycero-3-phosphoethanolamine (n-C18:0) + ATP + Octadecanoate (n-C18:0) => AMP + Phosphatidylethanolamine (dioctadecanoyl, n-C18:0) + Diphosphate in the cytosol. 2-acyl-glycerophospho-ethanolamine acyltransferase (n-C18:0) (EC 2.3.1.40), no gene assigned.
- 2-Acyl-sn-glycero-3-phosphoethanolamine (n-C18:1) + H2O => Sn-Glycero-3-phosphoethanolamine + H+ + Octadecenoate (n-C18:1) in the cytosol. Lysophospholipase L2 (2-acylglycerophosphoethanolamine, n-C18:1), no gene assigned.
- 2-Acyl-sn-glycero-3-phosphoethanolamine (n-C18:1) + ATP + Octadecenoate (n-C18:1) => AMP + Phosphatidylethanolamine (dioctadec-11-enoyl, n-C18:1) + Diphosphate in the cytosol. 2-acyl-glycerophospho-ethanolamine acyltransferase (n-C18:1), no gene assigned.
- H2O + 1,2-dioctadec-11-enoyl-sn-glycerol 3-phosphate => 1,2-Diacyl-sn-glycerol (dioctadec-11-enoyl, n-C18:1) + Phosphate in the periplasm. Phosphatidate phosphatase (periplasmic, n-C18:1), no gene assigned.
- H2O + 1,2-didodecanoyl-sn-glycerol 3-phosphate => 2-dodecanoyl-sn-glycerol 3-phosphate + Dodecanoate (n-C12:0) in the periplasm. Phospholipase A1 (phosphatidate, n-C12:0) (periplasm) (EC 3.1.1.32), no gene assigned.
- H2O + 1,2-ditetradecanoyl-sn-glycerol 3-phosphate => 2-tetradecanoyl-sn-glycerol 3-phosphate + Tetradecanoate (n-C14:0) in the periplasm. Phospholipase A1 (phosphatidate, n-C14:0) (periplasm) (EC 3.1.1.32), no gene assigned.
- H2O + 1,2-dihexadecanoyl-sn-glycerol 3-phosphate => 2-hexadecanoyl-sn-glycerol 3-phosphate + Hexadecanoate (n-C16:0) in the periplasm. Phospholipase A1 (phosphatidate, n-C16:0) (periplasm) (EC 3.1.1.32), no gene assigned.
- H2O + Phosphatidylethanolamine (didodecanoyl, n-C12:0) => 2-Acyl-sn-glycero-3-phosphoethanolamine (n-C12:0) + Dodecanoate (n-C12:0) + H+ in the periplasm. Phospholipase A1 (phosphatidylethanolamine, n-C12:0) (periplasm), no gene assigned.
- H2O + Phosphatidylethanolamine (ditetradecanoyl, n-C14:0) => 2-Acyl-sn-glycero-3-phosphoethanolamine (n-C14:0) + H+ + Tetradecanoate (n-C14:0) in the periplasm. Phospholipase A1 (phosphatidylethanolamine, n-C14:0) (periplasm), no gene assigned.
- H2O + Phosphatidylethanolamine (ditetradec-7-enoyl, n-C14:1) => 2-Acyl-sn-glycero-3-phosphoethanolamine (n-C14:1) + H+ + Tetradecenoate (n-C14:1) in the periplasm. Phospholipase A1 (phosphatidylethanolamine, n-C14:1) (periplasm), no gene assigned.
- H2O + Phosphatidylethanolamine (dihexadecanoyl, n-C16:0) => 2-Acyl-sn-glycero-3-phosphoethanolamine (n-C16:0) + H+ + Hexadecanoate (n-C16:0) in the periplasm. Phospholipase A1 (phosphatidylethanolamine, n-C16:0) (periplasm) (EC 3.1.1.32), no gene assigned.
- H2O + Phosphatidylethanolamine (dioctadecanoyl, n-C18:0) => 2-Acyl-sn-glycero-3-phosphoethanolamine (n-C18:0) + H+ + Octadecanoate (n-C18:0) in the periplasm. Phospholipase A1 (phosphatidylethanolamine, n-C18:0) (periplasm) (EC 3.1.1.32), no gene assigned.
- H2O + Phosphatidylethanolamine (dioctadec-11-enoyl, n-C18:1) => 2-Acyl-sn-glycero-3-phosphoethanolamine (n-C18:1) + H+ + Octadecenoate (n-C18:1) in the periplasm. Phospholipase A1 (phosphatidylethanolamine, n-C18:1) (periplasm), no gene assigned.
- 1,2-Diacyl-sn-glycerol (ditetradec-7-enoyl, n-C14:1) + ATP => ADP + H+ + 1,2-ditetradec-7-enoyl-sn-glycerol 3-phosphate in the cytosol. Diacylglycerol kinase (n-C14:1), encoded by SHYC_RS04235.
- H2O + 1,2-ditetradec-7-enoyl-sn-glycerol 3-phosphate => 1,2-Diacyl-sn-glycerol (ditetradec-7-enoyl, n-C14:1) + Phosphate in the cytosol. Phosphatidate phosphatase (n-C14:1), no gene assigned.